Organism: Mus musculus (translated from human by orthology)
Evidence: text mining, prediction, high-throughput screens or automatic expansion of pathway diagrams; not curated as such by hand

Text-mined or predicted regulation:
Dnmt1 (DNA (cytosine-5)-methyltransferase 1) induces transcription of [this gene product] [ExTRI, GEREDB; PMID 18198215]
Gata6 (Transcription factor GATA-6) represses transcription of [this gene product] [GEREDB; PMID 11861401]
Mbd2 (Methyl-CpG-binding domain protein 2) induces transcription of [this gene product] [ExTRI; PMID 18799463]
Tp53 (Cellular tumor antigen p53) induces transcription of [this gene product] [ExTRI; PMID 10200270]
Transcription factors without a cited paper, each regulates transcription of [this gene product]: Cebpa, E2f1, Fos, Gata2, Gata3, Hnf4a, Prdm14, Tfap2c [PAZAR, DoRothEA confidence D]

Target: Alox15
Identifier: P39654
Protein name: Polyunsaturated fatty acid lipoxygenase ALOX15